# External stimuli response > damage

Organism: Trochodendron aralioides
Source: MapMan bin assignment (PLAZA 5.0)

External stimuli response > damage > elicitor peptide precursor (proPEP) (3):
TAR376G1155, TAR520G0001, TAR628G0188

External stimuli response > damage > Pep-elicitor peptide receptor kinase (PEPR) (3):
- TAR559G0001
- TAR625G0481
- TAR625G0533

Identifier: 26.8
Parent bin: External stimuli response
Child terms with annotated genes: External stimuli response > damage > elicitor peptide precursor (proPEP) (3); External stimuli response > damage > Pep-elicitor peptide receptor kinase (PEPR) (3)
